Pathway: Cationic antimicrobial peptide (CAMP) resistance - Candidatus Wolfebacteria bacterium GW2011_GWB1_47_1
KEGG pathway pwo01503
Organism: Candidatus Wolfebacteria bacterium GW2011_GWB1_47_1 (Prokaryotes > Bacteria > Bacteria incertae sedis > Bacteria candidate phyla)
Projected from a reference pathway through KEGG orthologs, so not all of it need apply to this organism.
Only part of this genome's gene assignments is listed here.
Class: Human Diseases > Drug resistance: antimicrobial

Cationic antimicrobial peptides (CAMPs) play an important role in host defense against microbial infection and are key components of the innate immune response. These are found among all classes of life ranging from prokaryotes to humans. In addition to the natural peptides, thousands of synthetic variants have been produced. CAMPs weaken the integrity of the bacterial inner and outer membranes and subsequently kill bacterial cells. On the other hand, bacteria have developed a number of mechanisms against CAMPs. These resistance mechanisms include decreased affinity to CAMPs by substitution of anionic cell surface constituents with cationic molecules; biosynthesis and crosslinking of cell envelope components; external trapping mechanisms that bind or neutralize the CAMPs by direct secretion of proteins, or the release of CAMPs binding molecules from the host cell surface; membrane efflux pumps; and production of peptidases.

Genes:
UX70_C0001G0485: protease Do [K04771; EC 3.4.21.107]
